L-proline biosynthesis in Bacillus mesophilum

Class: Amino-acid biosynthesis. Proteins placed by automatic annotation (unreviewed entries).

Sub-pathway: L-glutamate 5-semialdehyde from L-ornithine
Step 1 of 1: ornithine aminotransferase (EC 2.6.1.13). Genes: rocD (F7732_13015, A0A7V7RMC2)
  a 2-oxocarboxylate + L-ornithine = L-glutamate 5-semialdehyde + an L-alpha-amino acid [RHEA:13877]

Sub-pathway: L-proline from L-glutamate 5-semialdehyde
Step 1 of 1: pyrroline-5-carboxylate reductase (EC 1.5.1.2). Genes: proC (F7732_06710, A0A7V7RNW8), proC (F7732_07590, A0A7V7RP94)
  L-proline + NAD(+) = (S)-1-pyrroline-5-carboxylate + NADH + 2 H(+) [RHEA:14105]
  L-proline + NADP(+) = (S)-1-pyrroline-5-carboxylate + NADPH + 2 H(+) [RHEA:14109]
Step 1 of 1: pyrroline-5-carboxylate reductase (EC 1.5.1.2). Genes: proC (F7732_17775, A0A7V7UWI0)
  L-proline + NADP(+) = (S)-1-pyrroline-5-carboxylate + NADPH + 2 H(+) [RHEA:14109]
  L-proline + NAD(+) = (S)-1-pyrroline-5-carboxylate + NADH + 2 H(+) [RHEA:14105]
